Ribosome - Tamlana sp. s12
KEGG pathway tay03010
Organism: Tamlana sp. s12 (Prokaryotes > Bacteria > Bacteroidota > Tamlana)
The steps and any description are KEGG's general ones. This genome's genes are matched to them by orthology.
Class: Genetic Information Processing > Translation

Genes:
* JJL45_08955: 16S ribosomal RNA [K01977]
* JJL45_15340: 16S ribosomal RNA [K01977]
* JJL45_15860: 16S ribosomal RNA [K01977]
* JJL45_15325: 23S ribosomal RNA [K01980]
* JJL45_15845: 23S ribosomal RNA [K01980]
* rrf (JJL45_08975): (GenBank) 5S ribosomal RNA [K01985]
* rrf (JJL45_15320): (GenBank) 5S ribosomal RNA [K01985]
* rrf (JJL45_15840): (GenBank) 5S ribosomal RNA [K01985]
* rpsA (JJL45_11360): (GenBank) 30S ribosomal protein S1 [K02945]
* rpsB (JJL45_02010): (GenBank) 30S ribosomal protein S2 [K02967]
* rpsC (JJL45_05680): (GenBank) 30S ribosomal protein S3 [K02982]
* rpsD (JJL45_05775): (GenBank) 30S ribosomal protein S4 [K02986]
* rpsE (JJL45_05735): (GenBank) 30S ribosomal protein S5 [K02988]
* JJL45_14090: 30S ribosomal protein S6 [K02990]
* rpsG (JJL45_05635): (GenBank) 30S ribosomal protein S7 [K02992]
* rpsH (JJL45_05720): (GenBank) 30S ribosomal protein S8 [K02994]
* rpsI (JJL45_02005): (GenBank) 30S ribosomal protein S9 [K02996]
* rpsJ (JJL45_05645): (GenBank) 30S ribosomal protein S10 [K02946]
* rpsK (JJL45_05770): (GenBank) 30S ribosomal protein S11 [K02948]
* JJL45_05630: 30S ribosomal protein S12 [K02950]
* rpsM (JJL45_05765): (GenBank) 30S ribosomal protein S13 [K02952]
* rpsN (JJL45_05715): (GenBank) 30S ribosomal protein S14 [K02954]
* rpsO (JJL45_14825): (GenBank) 30S ribosomal protein S15 [K02956]
* JJL45_04425: 30S ribosomal protein S16 [K02959]
* rpsQ (JJL45_05695): (GenBank) 30S ribosomal protein S17 [K02961]
* JJL45_14085: 30S ribosomal protein S18 [K02963]
* rpsS (JJL45_05670): (GenBank) 30S ribosomal protein S19 [K02965]
* JJL45_07710: 30S ribosomal protein S20 [K02968]
* JJL45_04205: 30S ribosomal protein S21 [K02970]
* JJL45_07340: 30S ribosomal protein S21 [K02970]
* JJL45_06605: 30S ribosomal protein THX [K19033]
* JJL45_07400: 50S ribosomal protein L1 [K02863]
* rplB (JJL45_05665): (GenBank) 50S ribosomal protein L2 [K02886]
* rplC (JJL45_05650): (GenBank) 50S ribosomal protein L3 [K02906]
* rplD (JJL45_05655): (GenBank) 50S ribosomal protein L4 [K02926]
* rplE (JJL45_05710): (GenBank) 50S ribosomal protein L5 [K02931]
* rplF (JJL45_05725): (GenBank) 50S ribosomal protein L6 [K02933]
* JJL45_14080: 50S ribosomal protein L9 [K02939]
* JJL45_07405: 50S ribosomal protein L10 [K02864]
* rplK (JJL45_07395): (GenBank) 50S ribosomal protein L11 [K02867]
* rplL (JJL45_07410): (GenBank) 50S ribosomal protein L7/L12 [K02935]
* rplM (JJL45_02000): (GenBank) 50S ribosomal protein L13 [K02871]
* rplN (JJL45_05700): (GenBank) 50S ribosomal protein L14 [K02874]
* rplO (JJL45_05745): (GenBank) 50S ribosomal protein L15 [K02876]
* rplP (JJL45_05685): (GenBank) 50S ribosomal protein L16 [K02878]
* rplQ (JJL45_05785): (GenBank) 50S ribosomal protein L17 [K02879]
* rplR (JJL45_05730): (GenBank) 50S ribosomal protein L18 [K02881]
* rplS (JJL45_12920): (GenBank) 50S ribosomal protein L19 [K02884]
* rplT (JJL45_08935): (GenBank) 50S ribosomal protein L20 [K02887]
* rplU (JJL45_00825): (GenBank) 50S ribosomal protein L21 [K02888]
* rplV (JJL45_05675): (GenBank) 50S ribosomal protein L22 [K02890]
* rplW (JJL45_05660): (GenBank) 50S ribosomal protein L23 [K02892]
* rplX (JJL45_05705): (GenBank) 50S ribosomal protein L24 [K02895]
* JJL45_01510: 50S ribosomal protein L25/general stress protein Ctc [K02897]
* rpmA (JJL45_00820): (GenBank) 50S ribosomal protein L27 [K02899]
* JJL45_07585: 50S ribosomal protein L28 [K02902]
* rpmC (JJL45_05690): (GenBank) 50S ribosomal protein L29 [K02904]
* rpmD (JJL45_05740): (GenBank) 50S ribosomal protein L30 [K02907]
* JJL45_07855: type
* rpmF (JJL45_02865): (GenBank) 50S ribosomal protein L32 [K02911]
* rpmG (JJL45_07590): (GenBank) 50S ribosomal protein L33 [K02913]
* rpmH (JJL45_07905): (GenBank) 50S ribosomal protein L34 [K02914]
* rpmI (JJL45_08940): (GenBank) 50S ribosomal protein L35 [K02916]
* ykgO (JJL45_05760): (GenBank) type [K02919]
